A KEGG organism pathway
Organism: Desulfobacca acetoxidans (Prokaryotes > Bacteria > Thermodesulfobacteriota > Desulfobacca)
Derived from the reference map by orthology, which does not show that the pathway is active here.

[Genes]
Desac_0024: ribosomal protein S1 [K02945]
Desac_2934: ribosomal protein S2 [K02967]
Desac_1450: ribosomal protein S3 [K02982]
Desac_1429: ribosomal protein S4 [K02986]
Desac_1439: ribosomal protein S5 [K02988]
Desac_2607: 30S ribosomal protein S6 [K02990]
Desac_1460: ribosomal protein S7 [K02992]
Desac_1442: ribosomal protein S8 [K02994]
Desac_0137: ribosomal protein S9 [K02996]
Desac_1457: 30S ribosomal protein S10 [K02946]
Desac_1430: 30S ribosomal protein S11 [K02948]
Desac_1461: ribosomal protein S12 [K02950]
Desac_1431: 30S ribosomal protein S13 [K02952]
Desac_1443: ribosomal protein S14 [K02954]
Desac_2292: ribosomal protein S15 [K02956]
Desac_0743: 30S ribosomal protein S16 [K02959]
Desac_1447: 30S ribosomal protein S17 [K02961]
Desac_2606: 30S ribosomal protein S18 [K02963]
Desac_1452: ribosomal protein S19 [K02965]
Desac_1744: 30S ribosomal protein S20 [K02968]
Desac_2871: 30S ribosomal protein S21 [K02970]
Desac_1466: ribosomal protein L1 [K02863]
Desac_1453: ribosomal protein L2 [K02886]
Desac_1456: 50S ribosomal protein L3 [K02906]
Desac_1455: ribosomal protein L4/L1e [K02926]
Desac_1444: ribosomal protein L5 [K02931]
Desac_1441: ribosomal protein L6 [K02933]
Desac_1464: 50S ribosomal protein L7/L12 [K02935]
Desac_2604: 50S ribosomal protein L9 [K02939]
Desac_1465: 50S ribosomal protein L10 [K02864]
Desac_1467: ribosomal protein L11 [K02867]
Desac_0136: ribosomal protein L13 [K02871]
Desac_1446: ribosomal protein L14 [K02874]
Desac_1437: ribosomal protein L15 [K02876]
Desac_1449: 50S ribosomal protein L16 [K02878]
Desac_1427: 50S ribosomal protein L17 [K02879]
Desac_1440: ribosomal protein L18 [K02881]
Desac_0747: 50S ribosomal protein L19 [K02884]
Desac_2306: 50S ribosomal protein L20 [K02887]
Desac_1367: 50S ribosomal protein L21 [K02888]
Desac_1451: ribosomal protein L22 [K02890]
Desac_1454: Ribosomal protein L25/L23 [K02892]
Desac_1445: ribosomal protein L24 [K02895]
Desac_1368: 50S ribosomal protein L27 [K02899]
Desac_2275: 50S ribosomal protein L28 [K02902]
Desac_1448: ribosomal protein L29 [K02904]
Desac_1438: ribosomal protein L30 [K02907]
Desac_0375: 50S ribosomal protein L31 [K02909]
Desac_0547: 50S ribosomal protein L32 [K02911]
Desac_1470: 50S ribosomal protein L33 [K02913]
Desac_0853: 50S ribosomal protein L34 [K02914]
Desac_2307: 50S ribosomal protein L35 [K02916]
Desac_1432: 50S ribosomal protein L36 [K02919]
Desac_R0048: 16S ribosomal RNA [K01977]
Desac_R0051: 23S ribosomal RNA [K01980]
Desac_R0052: 5S ribosomal RNA [K01985]
Desac_R0053: 5S ribosomal RNA [K01985]

The pathway described above: Ribosome - Desulfobacca acetoxidans
KEGG pathway dao03010
Class: Genetic Information Processing > Translation
